Nucleotide Salvage Pathway in Jatrophihabitans endophyticus DSM 45627
Subsystem of EMBL GEMs Jatrophihabitans endophyticus DSM 45627, a genome-scale metabolic model of Jatrophihabitans endophyticus DSM 45627. It holds 94 reactions and 50 genes.
The model file names no subsystems; reactions are grouped by the subsystem or pathway that their identifiers have in BiGG, VMH, KEGG or MetaCyc, so a group may be only a fragment of its pathway.

1. 2',3'-cyclic-nucleotide phosphodiesterase (UMP) (periplasm), EC 3.1.4.16
   2',3'-Cyclic UMP + H2O -> 3'-UMP + H+  (periplasm)
   Genes: WP_084180871.1

2. 3'-nucleotidase (UMP) (periplasm), EC 3.1.3.6
   3'-UMP + H2O -> Phosphate + Uridine  (periplasm)
   Genes: WP_084180871.1

3. 2',3'-cyclic-nucleotide phosphodiesterase (CMP) (periplasm), EC 3.1.4.16
   2',3'-Cyclic CMP + H2O -> 3'-cmp + H+  (periplasm)
   Genes: WP_084180871.1

4. 3'-nucleotidase (CMP) (periplasm), EC 3.1.3.6
   3'-cmp + H2O -> Cytidine + Phosphate  (periplasm)
   Genes: WP_084180871.1

5. 2',3'-cyclic-nucleotide phosphodiesterase (AMP) (periplasm), EC 3.1.4.16
   2',3'-Cyclic AMP + H2O -> 3'-AMP + H+  (periplasm)
   Genes: WP_084180871.1

6. 3'-nucleotidase (AMP) (periplasm), EC 3.1.3.6
   3'-AMP + H2O -> Adenosine + Phosphate  (periplasm)
   Genes: WP_084180871.1

7. 2',3'-cyclic-nucleotide phosphodiesterase (GMP) (periplasm), EC 3.1.4.16
   2',3'-Cyclic GMP + H2O -> 3'-GMP + H+  (periplasm)
   Genes: WP_084180871.1

8. 3'-nucleotidase (GMP) (periplasm), EC 3.1.3.6
   3'-GMP + H2O -> Guanosine + Phosphate  (periplasm)
   Genes: WP_084180871.1

9. Adenylate kinase, EC 2.7.4.3
   AMP + ATP <-> 2 ADP  (cytosol)
   Genes: WP_073387598.1 or WP_073388594.1

10. Adentylate kinase (GTP), EC 2.7.4.4
   AMP + GTP <-> ADP + GDP  (cytosol)
   Genes: WP_073387598.1 or WP_073388594.1

11. Adenylate cyclase, EC 4.6.1.1
   ATP -> CAMP + Diphosphate  (cytosol)
   Genes: WP_073388718.1 or WP_073390677.1 or (WP_073386679.1 and WP_073387209.1)

12. 3',5'-cyclic-nucleotide phosphodiesterase, EC 3.1.4.53
   CAMP + H2O -> AMP + H+  (cytosol)
   Genes: WP_073384870.1

13. Ap4A synthetase, EC 2.7.7
   2 ATP + H+ -> P1,P4-Bis(5'-adenosyl) tetraphosphate + Diphosphate  (cytosol)
   Genes: WP_073391674.1

14. Ap4A hydrolase, EC 3.6.1.41
   P1,P4-Bis(5'-adenosyl) tetraphosphate + H2O -> 2 ADP + 2 H+  (cytosol)

15. ATP amine hydrolysis (spontaneous), EC 3.5.4.18
   ATP + H+ + H2O -> ITP + Ammonium  (cytosol)
   Genes: none (spontaneous)

16. Adentylate kinase (ITP)
   AMP + ITP <-> ADP + IDP  (cytosol)
   Genes: WP_073387598.1 or WP_073388594.1

17. Nucleoside-triphosphatase (ITP), EC 3.6.1.5
   H2O + ITP -> H+ + IDP + Phosphate  (cytosol)
   Genes: WP_073386256.1

18. Nucleoside triphosphate pyrophosphorylase (itp), EC 3.6.1.8
   H2O + ITP -> H+ + IMP + Diphosphate  (cytosol)
   Genes: WP_073391332.1

19. Cytosine deaminase, EC 3.5.4.1
   Cytosine + H+ + H2O -> Ammonium + Uracil  (cytosol)
   Genes: WP_073388149.1

20. Uracil phosphoribosyltransferase, EC 2.4.2.9
   5-Phospho-alpha-D-ribose 1-diphosphate + Uracil -> Diphosphate + UMP  (cytosol)
   Genes: WP_073389352.1 or WP_073390645.1

21. 5'-nucleotidase (UMP), EC 3.1.3.5
   H2O + UMP -> Phosphate + Uridine  (cytosol)
   Genes: WP_084180871.1

22. Uridine kinase  ATPUridine, EC 2.7.1.48
   ATP + Uridine -> ADP + H+ + UMP  (cytosol)
   Genes: WP_073391940.1

23. UMP kinase, EC 2.7.4.4
   ATP + UMP <-> ADP + UDP  (cytosol)
   Genes: WP_073384855.1 or WP_073388594.1 or WP_073390877.1

24. Uridine kinase (GTP:Uridine), EC 2.7.1.48
   GTP + Uridine -> GDP + H+ + UMP  (cytosol)
   Genes: WP_073391940.1

25. Cytidylate kinase (CMP), EC 2.7.4.25
   ATP + CMP <-> ADP + CDP  (cytosol)
   Genes: WP_073388594.1 or WP_073390877.1

26. Nucleoside-diphosphate kinase (ATP:CDP), EC 2.7.4.6
   ATP + CDP <-> ADP + CTP  (cytosol)
   Genes: WP_084181624.1

27. Nucleoside-triphosphatase (CTP), EC 3.6.1.5
   CTP + H2O -> CDP + H+ + Phosphate  (cytosol)
   Genes: WP_073386256.1

28. Ribonucleoside-diphosphate reductase (CDP), EC 1.17.4.1
   CDP + Reduced thioredoxin -> DCDP + H2O + Oxidized thioredoxin  (cytosol)
   Genes: WP_073388439.1 or WP_084181007.1

29. Cytidylate kinase (dCMP), EC 2.7.4.25
   ATP + DCMP <-> ADP + DCDP  (cytosol)
   Genes: WP_073388594.1 or WP_073390877.1

30. Nucleoside-diphosphate kinase (ATP:dCDP), EC 2.7.4.6
   ATP + DCDP <-> ADP + DCTP  (cytosol)
   Genes: WP_084181624.1

31. DCTP deaminase, EC 3.5.4.13
   DCTP + H+ + H2O -> DUTP + Ammonium  (cytosol)
   Genes: WP_073389543.1

32. DUTP diphosphatase, EC 3.6.1.23
   DUTP + H2O -> DUMP + H+ + Diphosphate  (cytosol)
   Genes: WP_073390757.1

33. 5'-nucleotidase (dUMP), EC 3.1.3.89
   DUMP + H2O -> Deoxyuridine + Phosphate  (cytosol)
   Genes: WP_084180871.1

34. Deoxyuridine kinase (ATP:Deoxyuridine), EC 2.7.1.21
   ATP + Deoxyuridine -> ADP + DUMP + H+  (cytosol)
   Genes: WP_084181143.1

35. Thymidylate synthase, EC 2.1.1.45
   DUMP + 5,10-Methylenetetrahydrofolate -> 7,8-Dihydrofolate + DTMP  (cytosol)
   Genes: WP_073390838.1

36. DTMP kinase, EC 2.7.4.9
   ATP + DTMP <-> ADP + DTDP  (cytosol)
   Genes: WP_084180799.1 or WP_084180800.1

37. Nucleoside-diphosphate kinase (ATP:dTDP), EC 2.7.4.6
   ATP + DTDP <-> ADP + DTTP  (cytosol)
   Genes: WP_084181624.1

38. Nucleoside triphosphate pyrophosphorylase (dttp), EC 3.6.1.19
   DTTP + H2O -> DTMP + H+ + Diphosphate  (cytosol)
   Genes: WP_084181609.1

39. 5'-nucleotidase (dTMP), EC 3.1.3.89
   DTMP + H2O -> Phosphate + Thymidine  (cytosol)
   Genes: WP_084180871.1

40. Thymidine kinase (ATP:thymidine), EC 2.7.1.21
   ATP + Thymidine -> ADP + DTMP + H+  (cytosol)
   Genes: WP_084181143.1

41. Thymidine phosphorylase, EC 2.4.2.4
   Phosphate + Thymidine <-> 2-Deoxy-D-ribose 1-phosphate + Thymine  (cytosol)
   Genes: WP_073387310.1

42. Purine-nucleoside phosphorylase (Deoxyadenosine), EC 2.4.2.1
   Deoxyadenosine + Phosphate <-> 2-Deoxy-D-ribose 1-phosphate + Adenine  (cytosol)
   Genes: WP_073387262.1

43. Purine-nucleoside phosphorylase (Deoxyguanosine), EC 2.4.2.4
   Deoxyguanosine + Phosphate <-> 2-Deoxy-D-ribose 1-phosphate + Guanine  (cytosol)
   Genes: WP_073387262.1

44. Purine-nucleoside phosphorylase (Deoxyinosine), EC 2.4.2.4
   Deoxyinosine + Phosphate <-> 2-Deoxy-D-ribose 1-phosphate + Hypoxanthine  (cytosol)
   Genes: WP_073387262.1

45. Hypoxanthine phosphoribosyltransferase (Hypoxanthine), EC 2.4.2.8
   Hypoxanthine + 5-Phospho-alpha-D-ribose 1-diphosphate -> IMP + Diphosphate  (cytosol)
   Genes: WP_073385670.1 or WP_073391651.1

46. Purine-nucleoside phosphorylase (Inosine), EC 2.4.2.15
   Inosine + Phosphate <-> Hypoxanthine + Alpha-D-Ribose 1-phosphate  (cytosol)
   Genes: WP_073387262.1

47. Purine-nucleoside phosphorylase (Adenosine), EC 2.4.2.1
   Adenosine + Phosphate <-> Adenine + Alpha-D-Ribose 1-phosphate  (cytosol)
   Genes: WP_073387262.1

48. Adenine phosphoribosyltransferase, EC 2.4.2.8
   Adenine + 5-Phospho-alpha-D-ribose 1-diphosphate -> AMP + Diphosphate  (cytosol)
   Genes: WP_073390615.1

49. Purine-nucleoside phosphorylase (Guanosine), EC 2.4.2.15
   Guanosine + Phosphate <-> Guanine + Alpha-D-Ribose 1-phosphate  (cytosol)
   Genes: WP_073387262.1

50. Guanine phosphoribosyltransferase, EC 2.4.2.8
   Guanine + 5-Phospho-alpha-D-ribose 1-diphosphate -> GMP + Diphosphate  (cytosol)
   Genes: WP_073385670.1 or WP_073391651.1

51. Guanylate kinase (GMP:ATP), EC 2.7.4.8
   ATP + GMP <-> ADP + GDP  (cytosol)
   Genes: WP_073390656.1

52. 5'-nucleotidase (GMP), EC 3.1.3.5
   GMP + H2O -> Guanosine + Phosphate  (cytosol)
   Genes: WP_084180871.1

53. Purine-nucleoside phosphorylase (Xanthosine), EC 2.4.2.1
   Phosphate + Xanthosine <-> Alpha-D-Ribose 1-phosphate + Xanthine  (cytosol)
   Genes: WP_073387262.1

54. Xanthine dehydrogenase, EC 1.17.1.4
   H2O + NAD+ + Xanthine -> H+ + NADH + Urate  (cytosol)
   Genes: WP_073391369.1

55. Xanthine phosphoribosyltransferase, EC 2.4.2.8
   5-Phospho-alpha-D-ribose 1-diphosphate + Xanthine -> Diphosphate + Xanthosine 5'-phosphate  (cytosol)
   Genes: WP_073385670.1

56. 5'-nucleotidase (XMP), EC 3.1.3.5
   H2O + Xanthosine 5'-phosphate -> Phosphate + Xanthosine  (cytosol)
   Genes: WP_084180871.1

57. Uridylate kinase (dUMP), EC 2.7.4.9
   ATP + DUMP <-> ADP + DUDP  (cytosol)
   Genes: WP_084180800.1

58. Nucleoside-diphosphate kinase (ATP:dUDP), EC 2.7.4.6
   ATP + DUDP <-> ADP + DUTP  (cytosol)
   Genes: WP_084181624.1

59. Nucleoside triphosphate pyrophosphorylase (dctp), EC 3.6.1.65
   DCTP + H2O -> DCMP + H+ + Diphosphate  (cytosol)
   Genes: WP_073388512.1 or WP_084181609.1

60. 5'-nucleotidase (dCMP), EC 3.1.3.89
   DCMP + H2O -> Deoxycytidine + Phosphate  (cytosol)
   Genes: WP_084180871.1

61. Nucleoside triphosphate pyrophosphorylase (ctp), EC 3.6.1.8
   CTP + H2O -> CMP + H+ + Diphosphate  (cytosol)
   Genes: WP_073388512.1 or WP_084181609.1

62. Diguanylate cyclase
   2 GTP -> 2 Diphosphate + Cyclic diguanosine monophosphate  (cytosol)
   Genes: WP_073384870.1 or WP_073386017.1 or WP_073389284.1 or WP_073389671.1 or WP_073391470.1 or WP_073391834.1 or WP_084180770.1 or WP_084181596.1

63. GTP diphosphohydrolase, EC 3.6.1.5
   GTP + 2 H2O -> GMP + 2 H+ + 2 Phosphate  (cytosol)
   Genes: WP_084180991.1

64. GTP amine hydrolysis (spontaneous)
   GTP + H+ + H2O -> Ammonium + XTP  (cytosol)
   Genes: none (spontaneous)

65. Nucleoside triphosphate pyrophosphorylase (xtp), EC 3.6.1.66
   H2O + XTP -> H+ + Diphosphate + Xanthosine 5'-phosphate  (cytosol)
   Genes: WP_073391332.1

66. Linear diguanylate phosphodiesterase
   H2O + 5-Phosphoguanylyl(3->5)guanosine -> 2 GMP + H+  (cytosol)

67. Nucleoside-diphosphate kinase (ATP:GDP), EC 2.7.4.6
   ATP + GDP <-> ADP + GTP  (cytosol)
   Genes: WP_084181624.1

68. Nucleoside-diphosphate kinase (ATP:UDP), EC 2.7.4.6
   ATP + UDP <-> ADP + UTP  (cytosol)
   Genes: WP_084181624.1

69. Nucleoside triphosphate pyrophosphorylase (utp), EC 3.6.1.8
   H2O + UTP -> H+ + Diphosphate + UMP  (cytosol)
   Genes: WP_084181609.1

70. Nicotinate-nucleotide adenylyltransferase, EC 2.7.7.18
   ATP + H+ + Nicotinate D-ribonucleotide <-> Deamino-NAD+ + Diphosphate  (cytosol)
   Genes: WP_084180952.1

71. 5'-nucleotidase (CMP), EC 3.1.3.91
   CMP + H2O -> Cytidine + Phosphate  (cytosol)
   Genes: WP_084180871.1

72. Cytidine deaminase, EC 3.5.4.5
   Cytidine + H+ + H2O -> Ammonium + Uridine  (cytosol)
   Genes: WP_073387313.1

73. ATP:cytidine 5'-phosphotransferase, EC 2.7.1.48
   ATP + Cytidine -> ADP + CMP + H+  (cytosol)
   Genes: WP_073391940.1

74. Cytidine kinase (GTP), EC 2.7.1.48
   Cytidine + GTP -> CMP + GDP + H+  (cytosol)
   Genes: WP_073391940.1

75. 5'-nucleotidase (AMP), EC 3.1.3.5
   AMP + H2O -> Adenosine + Phosphate  (cytosol)
   Genes: WP_084180871.1

76. Adenosine deaminase, EC 3.5.4.4
   Adenosine + H+ + H2O -> Inosine + Ammonium  (cytosol)
   Genes: WP_073387307.1 or WP_073390922.1

77. Adenosine kinase, EC 2.7.1.74
   Adenosine + ATP -> ADP + AMP + H+  (cytosol)
   Genes: WP_073387598.1 or WP_073390316.1

78. Nucleoside-triphosphatase (GTP), EC 3.6.5.6
   GTP + H2O -> GDP + H+ + Phosphate  (cytosol)
   Genes: WP_073386256.1

79. Nucleoside triphosphate pyrophosphorylase (gtp), EC 3.6.1.8
   GTP + H2O -> GMP + H+ + Diphosphate  (cytosol)
   Genes: WP_084181609.1

80. Nucleoside triphosphate pyrophosphorylase (atp), EC 3.6.1.8
   ATP + H2O -> AMP + H+ + Diphosphate  (cytosol)
   Genes: WP_084181609.1

81. Nucleoside triphosphate tripolyhydrolase
   GTP + H2O -> Guanosine + Inorganic triphosphate  (cytosol)
   Genes: WP_073389943.1

82. Ribonucleoside-diphosphate reductase (ADP), EC 1.17.4.1
   ADP + Reduced thioredoxin -> DADP + H2O + Oxidized thioredoxin  (cytosol)
   Genes: WP_073388439.1 or WP_084181007.1

83. Deoxyadenylate kinase, EC 2.7.4.3
   ATP + DAMP <-> ADP + DADP  (cytosol)
   Genes: WP_073387598.1 or WP_073388594.1 or WP_084180836.1

84. Nucleoside-diphosphate kinase (ATP:dADP), EC 2.7.4.6
   ATP + DADP <-> ADP + DATP  (cytosol)
   Genes: WP_084181624.1

85. Nucleoside triphosphate pyrophosphorylase (datp), EC 3.6.1.19
   DATP + H2O -> DAMP + H+ + Diphosphate  (cytosol)
   Genes: WP_084181609.1

86. 5'-nucleotidase (dAMP), EC 3.1.3.89
   DAMP + H2O -> Deoxyadenosine + Phosphate  (cytosol)
   Genes: WP_084180871.1

87. Deoxyadenosine deaminase, EC 3.5.4.4
   Deoxyadenosine + H+ + H2O -> Deoxyinosine + Ammonium  (cytosol)
   Genes: WP_073390922.1

88. Ribonucleoside-diphosphate reductase (GDP), EC 1.17.4.1
   GDP + Reduced thioredoxin -> DGDP + H2O + Oxidized thioredoxin  (cytosol)
   Genes: WP_073388439.1 or WP_084181007.1

89. Deoxyguanylate kinase (dGMP:ATP), EC 2.7.4.8
   ATP + DGMP <-> ADP + DGDP  (cytosol)
   Genes: WP_073390656.1

90. Nucleoside-diphosphate kinase (ATP:dGDP), EC 2.7.4.6
   ATP + DGDP <-> ADP + DGTP  (cytosol)
   Genes: WP_084181624.1

91. Nucleoside triphosphate pyrophosphorylase (dgtp), EC 3.6.1.19
   DGTP + H2O -> DGMP + H+ + Diphosphate  (cytosol)
   Genes: WP_084181609.1

92. 5'-nucleotidase (dGMP), EC 3.1.3.89
   DGMP + H2O -> Deoxyguanosine + Phosphate  (cytosol)
   Genes: WP_084180871.1

93. Nucleoside triphosphate tripolyhydrolase, EC 3.1.5.1
   DGTP + H2O -> Deoxyguanosine + Inorganic triphosphate  (cytosol)
   Genes: WP_073389943.1

94. Ribonucleoside-diphosphate reductase (UDP), EC 1.17.4.1
   Reduced thioredoxin + UDP -> DUDP + H2O + Oxidized thioredoxin  (cytosol)
   Genes: WP_073388439.1 or WP_084181007.1

Genes: WP_084180871.1, WP_073387307.1, WP_073390922.1, WP_073387598.1, WP_073388594.1, WP_073388718.1, WP_073390677.1, WP_073386679.1, WP_073387209.1, WP_073390316.1, WP_073390615.1, WP_073391674.1, WP_073388149.1, WP_073387313.1, WP_073391940.1, WP_073390877.1, WP_084180836.1, WP_073389543.1, WP_073390656.1, WP_073384870.1, WP_073386017.1, WP_073389284.1, WP_073389671.1, WP_073391470.1, WP_073391834.1, WP_084180770.1, WP_084181596.1, WP_084180799.1, WP_084180800.1, WP_084181143.1, WP_073390757.1, WP_084180991.1, WP_073385670.1, WP_073391651.1, WP_084181624.1, WP_084180952.1, WP_073386256.1, WP_084181609.1, WP_073391332.1, WP_073388512.1, WP_073389943.1, WP_073387262.1, WP_073388439.1, WP_084181007.1, WP_073387310.1, WP_073390838.1, WP_073384855.1, WP_073389352.1, WP_073390645.1, WP_073391369.1